Arginine and proline metabolism in Candidatus Phytoplasma australiense
Subsystem of KBase model GCF_000069925.1, a genome-scale metabolic model of Candidatus Phytoplasma australiense. It holds 6 reactions.
The model file names no subsystems; reactions are grouped by the subsystem or pathway that their identifiers have in BiGG, VMH, KEGG or MetaCyc, so a group may be only a fragment of its pathway.

- L-Glutamate5-semialdehyde → H2O + H+ + 1-Pyrroline-5-carboxylate in the cytosol. L-glutamate 5-semialdehyde dehydratase (spontaneous), no gene assigned.
- NADPH + 2 H+ + 1-Pyrroline-5-carboxylate → NADP + L-Proline in the cytosol. L-Proline:NADP+ 5-oxidoreductase (EC 1.5.1.2), no gene assigned.
- NADH + 2 H+ + GABA → H2O + NAD + 4-Aminobutanal in the cytosol. 4-aminobutanal:NAD+ 1-oxidoreductase (EC 1.2.1.-, 1.2.1.19, 1.2.1.3), no gene assigned.
- L-Glutamate + 4-Aminobutanal → 2-Oxoglutarate + Putrescine in the cytosol. putrescine:2-oxoglutarate aminotransferase (EC 2.6.1.29, 2.6.1.82), no gene assigned.
- H2O2 + 4-Aminobutanal + 1,3-Propanediamine → H2O + O2 + Spermidine in the cytosol. Spermidine:(acceptor) oxidoreductase (EC 1.5.3.14, 1.5.99.6), no gene assigned.
- L-Glutamate + L-Glutamate5-semialdehyde → 2-Oxoglutarate + Ornithine in the cytosol. L-Ornithine:2-oxo-acid aminotransferase (EC 2.6.1.13), no gene assigned.